A KEGG organism pathway
Organism: Shewanella algae (Prokaryotes > Bacteria > other Gammaproteobacteria > Shewanella)
Genes are placed on KEGG's reference pathway by orthology. The organism may not use every step.
Only part of this genome's gene assignments is listed here.

[Genes]
- BS332_16710: RNA degradosome polyphosphate kinase [K00937; EC 2.7.4.1]

The pathway described above: RNA degradation - Shewanella algae
KEGG pathway salg03018
Class: Genetic Information Processing > Folding, sorting and degradation

The correct processing, quality control and turnover of cellular RNA molecules are critical to many aspects in the expression of genetic information. In eukaryotes, two major pathways of mRNA decay exist and both pathways are initiated by poly(A) shortening of the mRNA. In the 5' to 3' pathway, this is followed by decapping which then permits the 5' to 3' exonucleolytic degradation of transcripts. In the 3' to 5' pathway, the exosome, a large multisubunit complex, plays a key role. The exosome exists in archaeal cells, too. In bacteria, endoribonuclease E, a key enzyme involved in RNA decay and processing, organizes a protein complex called degradosome. RNase E or R interacts with the phosphate-dependent exoribonuclease polynucleotide phosphorylase, DEAD-box helicases, and additional factors in the RNA-degrading complex.
